One subsystem of EMBL GEMs Lactobacillus vini DSM 20605, a genome-scale metabolic model of Lactobacillus vini DSM 20605: 29 reactions and 11 genes.
The model file names no subsystems; reactions are grouped by the subsystem or pathway that their identifiers have in BiGG, VMH, KEGG or MetaCyc, so a group may be only a fragment of its pathway.

reaction | equation | compartment | EC | gene rule | PMID
Acyl-CoA dehydrogenase (tetradecanoyl-CoA) | FAD + Tetradecanoyl-CoA (n-C14:0CoA) <=> FADH2 + Trans-Tetradec-2-enoyl-CoA | cytosol | 1.3.99.3 | - | -
3-cis-2-trans-enoyl-CoA isomerase | Tetradecenoyl-CoA (n-C14:1CoA) <=> Trans-Tetradec-2-enoyl-CoA | cytosol | 5.3.3.8 | WP_010580534.1 | -
3-hydroxyacyl-CoA dehydratase (3-hydroxytetradecanoyl-CoA) | (S)-3-Hydroxytetradecanoyl-CoA <=> H2O + Trans-Tetradec-2-enoyl-CoA | cytosol | 4.2.1.74 | - | -
3-cis-2-trans-enoyl-CoA isomerase | Hexadecenoyl-CoA (n-C16:1CoA) <=> Trans-Hexadec-2-enoyl-CoA | cytosol | 5.3.3.8 | WP_010580534.1 | -
3-hydroxyacyl-CoA dehydratase (3-hydroxyhexadecanoyl-CoA) | (S)-3-Hydroxyhexadecanoyl-CoA <=> H2O + Trans-Hexadec-2-enoyl-CoA | cytosol | 4.2.1.74 | - | -
3-cis-2-trans-enoyl-CoA isomerase | Octadecenoyl-CoA (n-C18:1CoA) <=> Trans-Octadec-2-enoyl-CoA | cytosol | 5.3.3.8 | WP_010580534.1 | -
3-hydroxyacyl-CoA dehydratase (3-hydroxyoctadecanoyl-CoA) | (S)-3-Hydroxyoctadecanoyl-CoA <=> H2O + Trans-Octadec-2-enoyl-CoA | cytosol | 4.2.1.134 | - | -
3-hydroxyacyl-CoA dehydratase (3-hydroxybutanoyl-CoA) | (S)-3-Hydroxybutanoyl-CoA <=> Crotonoyl-CoA + H2O | cytosol | 4.2.1.55 | - | -
3-hydroxyacyl-CoA dehydrogenase (acetoacetyl-CoA) | (S)-3-Hydroxybutanoyl-CoA + NAD+ => Acetoacetyl-CoA + H+ + NADH | cytosol | 1.1.1.35 | WP_010580534.1 | -
Acetyl-CoA C-acetyltransferase | 2 Acetyl-CoA <=> Acetoacetyl-CoA + CoA | cytosol | 2.3.1.9 | - | -
3-hydroxyacyl-CoA dehydrogenase (3-oxotetradecanoyl-CoA) | (S)-3-Hydroxytetradecanoyl-CoA + NAD+ => 3-Oxotetradecanoyl-CoA + H+ + NADH | cytosol | 1.1.1.35 | WP_010580534.1 | -
3-hydroxyacyl-CoA dehydrogenase (3-oxohexadecanoyl-CoA) | (S)-3-Hydroxyhexadecanoyl-CoA + NAD+ => 3-Oxohexadecanoyl-CoA + H+ + NADH | cytosol | 1.1.1.35 | WP_010580534.1 | -
Acetyl-CoA C-acyltransferase (tetradecanoyl-CoA) (r) | Acetyl-CoA + Tetradecanoyl-CoA (n-C14:0CoA) <=> 3-Oxohexadecanoyl-CoA + CoA | cytosol | 2.3.1.9 | - | -
3-hydroxyacyl-CoA dehydrogenase (3-oxooctadecanoyl-CoA) | (S)-3-Hydroxyoctadecanoyl-CoA + NAD+ => 3-Oxooctadecanoyl-CoA + H+ + NADH | cytosol | 1.1.1.35 | WP_010580534.1 | -
Acetyl-CoA acyltransferase (hexadecanoyl-CoA), (r) | 3-Oxooctadecanoyl-CoA + CoA <=> Acetyl-CoA + Palmitoyl-CoA (n-C16:0CoA) | cytosol | - | - | -
Acetyl-CoA carboxylase | Acetyl-CoA + ATP + Bicarbonate => ADP + H+ + Malonyl-CoA + Phosphate | cytosol | 6.4.1.2 | (WP_010579489.1 and WP_010579490.1 and WP_010579491.1 and WP_010579493.1) or (WP_010579489.1 and WP_010579490.1 and WP_010579491.1 and WP_010579493.1 and WP_010579928.1) | -
Malonyl-CoA-ACP transacylase | Acyl carrier protein + Malonyl-CoA <=> CoA + Malonyl-[acyl-carrier protein] | cytosol | 2.3.1.86 | WP_010579496.1 or (WP_010579496.1 and WP_010580487.1) | -
Beta-ketoacyl-ACP synthase | Acetyl-ACP + H+ + Malonyl-[acyl-carrier protein] => Acyl carrier protein + Acetoacetyl-ACP + CO2 | cytosol | 2.3.1.86 | WP_010579494.1 or WP_010579498.1 or WP_010579516.1 | -
Acetyl-CoA ACP transacylase | Acyl carrier protein + Acetyl-CoA <=> Acetyl-ACP + CoA | cytosol | 2.3.1.86 | WP_010579498.1 or WP_010579516.1 or (WP_010579498.1 and WP_010580487.1) | -
Beta-ketoacyl-ACP synthase (2) | Acetyl-CoA + H+ + Malonyl-[acyl-carrier protein] => Acetoacetyl-ACP + CO2 + CoA | cytosol | 2.3.1.180 | WP_010579498.1 or WP_010579516.1 | -
Malonyl-ACP decarboxylase | H+ + Malonyl-[acyl-carrier protein] => Acetyl-ACP + CO2 | cytosol | 4.1.1.87 | WP_010579498.1 or WP_010579516.1 | -
3-hydroxyacyl-CoA dehydrogenase (3-oxohexanoyl-CoA) | 3-Oxohexanoyl-CoA + H+ + NADH <=> (S)-3-Hydroxyhexanoyl-CoA + NAD+ | cytosol | 1.1.1.35 | - | -
3-hydroxyacyl-CoA dehydrogenase (3-oxohexanoyl-CoA) | (S)-3-Hydroxyhexanoyl-CoA + NAD+ => 3-Oxohexanoyl-CoA + H+ + NADH | cytosol | 1.1.1.35 | WP_010580534.1 | -
3-hydroxyacyl-CoA dehydrogenase (3-oxooctanoyl-CoA) | 3-Oxooctanoyl-CoA + H+ + NADH <=> (S)-3-Hydroxyoctanoyl-CoA + NAD+ | cytosol | 1.1.1.35 | - | -
3-hydroxyacyl-CoA dehydrogenase (3-oxooctanoyl-CoA) | (S)-3-Hydroxyoctanoyl-CoA + NAD+ => 3-Oxooctanoyl-CoA + H+ + NADH | cytosol | 1.1.1.35 | WP_010580534.1 | -
3-hydroxyacyl-CoA dehydrogenase (3-oxodecanoyl-CoA) | 3-Oxodecanoyl-CoA + H+ + NADH <=> (S)-3-Hydroxydecanoyl-CoA + NAD+ | cytosol | 1.1.1.35 | - | -
3-hydroxyacyl-CoA dehydrogenase (3-oxodecanoyl-CoA) | (S)-3-Hydroxydecanoyl-CoA + NAD+ => 3-Oxodecanoyl-CoA + H+ + NADH | cytosol | 1.1.1.35 | WP_010580534.1 | -
3-hydroxyacyl-CoA dehydrogenase (3-oxododecanoyl-CoA) | 3-Oxododecanoyl-CoA + H+ + NADH <=> (S)-3-Hydroxydodecanoyl-CoA + NAD+ | cytosol | 1.1.1.35 | - | -
3-hydroxyacyl-CoA dehydrogenase (3-oxododecanoyl-CoA) | (S)-3-Hydroxydodecanoyl-CoA + NAD+ => 3-Oxododecanoyl-CoA + H+ + NADH | cytosol | 1.1.1.35 | WP_010580534.1 | -

Subsystem: Membrane Lipid Metabolism